5-phospho-alpha-D-ribose 1-diphosphate biosynthesis in Candidatus Paraburkholderia kirkii UZHbot1

Class: Metabolic intermediate biosynthesis. Proteins placed by automatic annotation (unreviewed entries).

Sub-pathway: 5-phospho-alpha-D-ribose 1-diphosphate from D-ribose 5-phosphate (route I)
Step 1 of 1: ribose-phosphate diphosphokinase (EC 2.7.6.1). Genes: prs (BKIR_c123_5757, G4M4L4)
  D-ribose 5-phosphate + ATP = 5-phospho-alpha-D-ribose 1-diphosphate + AMP + H(+) [RHEA:15609]
